Organism: Setaria viridis
Source: MapMan bin assignment (PLAZA 5.0)

Bifunctional and pyrophosphorylase (1):
LOC117840567

MapMan bin: Carbohydrate metabolism > nucleotide sugar biosynthesis > GDP-L-fucose biosynthesis > salvage biosynthesis
Identifier: 3.13.2.2
Parent bin: Carbohydrate metabolism > nucleotide sugar biosynthesis > GDP-L-fucose biosynthesis
Child terms with annotated genes: Carbohydrate metabolism > nucleotide sugar biosynthesis > GDP-L-fucose biosynthesis > salvage biosynthesis > bifunctional L-fucokinase and GDP-L-fucose pyrophosphorylase (1)
